MapMan bin: Lipid metabolism > lipid trafficking > endoplasmic reticulum-plastid lipid transfer > phospholipid transverse translocation > ALA-ALIS flippase complex
Species: Musa acuminata
Database: MapMan bin assignment (PLAZA 5.0)
Identifier: 5.8.2.1.1
Parent bin: Lipid metabolism > lipid trafficking > endoplasmic reticulum-plastid lipid transfer > phospholipid transverse translocation
Child terms with annotated genes: Lipid metabolism > lipid trafficking > endoplasmic reticulum-plastid lipid transfer > phospholipid transverse translocation > ALA-ALIS flippase complex > P4-type ATPase component ALA (23); Lipid metabolism > lipid trafficking > endoplasmic reticulum-plastid lipid transfer > phospholipid transverse translocation > ALA-ALIS flippase complex > regulatory component ALIS (5)

Lipid metabolism > lipid trafficking > endoplasmic reticulum-plastid lipid transfer > phospholipid transverse translocation > ALA-ALIS flippase complex > P4-type ATPase component ALA (23):
Ma01_g13990, Ma02_g21310, Ma03_g09330, Ma03_g32250, Ma04_g38370, Ma04_g38380, Ma04_g38390, Ma05_g07390, Ma05_g30110, Ma06_g02680, Ma06_g10750, Ma06_g33900, Ma06_g33910, Ma07_g09000, Ma07_g13420, Ma07_g17810, Ma08_g22280, Ma08_g32180, Ma09_g04940, Ma09_g17180, Ma10_g01720, Ma10_g20280, Ma10_g21210

Lipid metabolism > lipid trafficking > endoplasmic reticulum-plastid lipid transfer > phospholipid transverse translocation > ALA-ALIS flippase complex > regulatory component ALIS (5):
Ma02_g13300, Ma04_g35940, Ma06_g21490, Ma07_g01140, Ma11_g23970
